Organism: Chlamydomonas reinhardtii
Source: MapMan bin assignment (MapMan 3, JGI v5.5)

Phosphoglycerate (3):
CHLRE_03g166950v5, CHLRE_14g625150v5, CHLRE_03g182300v5

Pyruvate kinase (4):
CHLRE_02g147900v5, CHLRE_12g533550v5, CHLRE_03g144847v5, CHLRE_05g234700v5

Phosphoglycerate mutase (1):
CHLRE_05g232550v5

Subgroup 4 (3):
- CHLRE_02g093450v5 (uncharacterized protein)
- CHLRE_01g006950v5 (uncharacterized protein)
- CHLRE_02g115650v5 (uncharacterized protein)

Phosphoenolpyruvate carboxykinase (1):
CHLRE_03g205950v5

MapMan bin: glycolysis > unclear/dually targeted
Identifier: 4.3
Parent bin: glycolysis
Child terms with annotated genes: glycolysis > unclear/dually targeted > phosphoglycerate mutase;glycolysis (3); glycolysis > unclear/dually targeted > pyruvate kinase (PK);glycolysis (4); glycolysis > unclear/dually targeted > phosphoglycerate mutase (1); glycolysis > unclear/dually targeted > aldolase;glycolysis (3); glycolysis > unclear/dually targeted > phosphoenolpyruvate carboxykinase (PEPCK);glycolysis (1)
